Polyamine metabolism > polyamine conjugation > spermidine hydroxycinnamoyl transferase
Brassica rapa, MapMan bin assignment (PLAZA 5.0)

Identifier: 8.4.2
Parent bin: Polyamine metabolism > polyamine conjugation

Genes assigned to this bin (2):
- BraA06t26233Z
- BraA09t36864Z
